A KEGG organism pathway
Organism: Dysosmobacter welbionis (Prokaryotes > Bacteria > Clostridia > Dysosmobacter)
The steps and any description are KEGG's general ones. This genome's genes are matched to them by orthology.

## Reactions
* alpha-Aminopropiononitrile => Alanine. alpha-Aminopropiononitrile + 2 H2O <=> Alanine + Ammonia (R03542, EC 3.5.5.1). Catalysed by nitrilase: EIO64_01630.
* gamma-Amino-gamma-cyanobutanoate => Glutamate. gamma-Amino-gamma-cyanobutanoate + 2 H2O <=> Glutamate + Ammonia (R01887, EC 3.5.5.1). Catalysed by nitrilase: EIO64_01630.
* L-Aspartate => L-Asparagine. ATP + L-Aspartate + Ammonia <=> AMP + Diphosphate + L-Asparagine (R00483, EC 6.3.1.1). Catalysed by aspartate--ammonia ligase: asnA (EIO64_17740).
* L-Asparagine => L-Aspartate. L-Asparagine + H2O <=> L-Aspartate + Ammonia (R00485, EC 3.5.1.1). Catalysed by L-asparaginase: EIO64_13230.
* Glycine <=> L-Serine. 5,10-Methylenetetrahydrofolate + Glycine + H2O <=> Tetrahydrofolate + L-Serine (R00945, EC 2.1.2.1). Catalysed by glycine hydroxymethyltransferase: EIO64_00760.

Name of this pathway: Cyanoamino acid metabolism - Dysosmobacter welbionis
KEGG pathway obj00460
Class: Metabolism > Metabolism of other amino acids
